Organism: Zea mays Oh7B
Source: MaizeGDB_E2P2_Oh7B E2P2 pathway table (computationally predicted pathway/genome database)

Steps:
1. L-tyrosine + H+ => tyramine + CO2 (EC 4.1.1.28, 4.1.1.25)
   enzyme: aromatic-L-amino-acid decarboxylase, encoded by Zm00038ab006770, Zm00038ab006790, Zm00038ab050090, Zm00038ab299170
2. tyramine + dioxygen + H2O => (4-hydroxyphenyl)acetaldehyde + ammonium + hydrogen peroxide (EC 1.4.3.4)
   no enzyme is linked to this step in the database
3. H+ + (4-hydroxyphenyl)acetaldehyde + NADH => 4-tyrosol + NAD+ (EC 1.1.1.1)
   enzyme: alcohol dehydrogenase, encoded by Zm00038ab007200, Zm00038ab007210, Zm00038ab027830, Zm00038ab027840, Zm00038ab027850, Zm00038ab058080, Zm00038ab171360, Zm00038ab188220, Zm00038ab263880
4. 4-tyrosol + UDP-α-D-glucose => salidroside + UDP + H+
   no enzyme is linked to this step in the database

Genes (13): Zm00038ab006770, Zm00038ab006790, Zm00038ab050090, Zm00038ab299170, Zm00038ab007200, Zm00038ab007210, Zm00038ab027830, Zm00038ab027840, Zm00038ab027850, Zm00038ab058080, Zm00038ab171360, Zm00038ab188220, Zm00038ab263880

This is the pathway salidroside biosynthesis

Identifier: PWY-6802
Pathway class: Secondary Metabolite Biosynthesis
Evidence in the reference record: computational

Summary (from the reference record of this pathway):
salidroside is an important pharmaceutical compound isolated from Rhodiola species. These species are mainly found in alpine regions of Asia and Scandinavia. salidroside is an adaptogen with medicinal properties such as anti-fatigue, anti-senescence and anti-radiation effects. Natural habitats are limiting for its continuous supply and the cultivation of this plant requires 4-5 years, therefore, alternate ways to produce salidroside have been explored using in vitro studies. salidroside is a phenylethanoid glycoside and is derived from phenylalanine or L-tyrosine. Over expression of PAL gene did not increase salidroside production as shown in this study [PMID 18426479]. salidroside production, using Rhodiola sachalinensis hairy roots induced by Agrobacterium rhizogenes gave promising yields. The optimal concentration of the precursors; tyrosol, phenylalanine and L-tyrosine along with elicitor concentration was established in this study [PMID 17329834]. salidroside is mainly found in the roots. The glycosylation of tyrosol is the final step of the biosynthesis of salidroside, the glycosyltransferases responsible for salidroside biosynthesis have been isolated [PMID 21497865] and [PMID 17333022]. The biosynthesis of tyrosol was worked out latter; its precursor was thought to be tyramine, which is synthesized from L-tyrosine. The isolation and over expression of a tyrosine decarboxylase resulted in the increase in tyrosol and salidroside production, indicating its role in the biosynthesis of salidroside [PMID 21538102]. Further, in this study [PMID 15227984] it has been shown that red light promotes salidroside production but decreases the plant biomass.
